L-arginine biosynthesis in Neolewinella litorea

Class: Amino-acid biosynthesis. Proteins placed by automatic annotation (unreviewed entries).

Sub-pathway: N(2)-acetyl-L-ornithine from L-glutamate
Step 2 of 4: acetylglutamate kinase (EC 2.7.2.8). Genes: argB (E4021_16835, A0A4S4NAH9)
  N-acetyl-L-glutamate + ATP = N-acetyl-L-glutamyl 5-phosphate + ADP [RHEA:14629]
Step 3 of 4: N-acetyl-gamma-glutamyl-phosphate reductase (EC 1.2.1.38). Genes: argC (E4021_13220, A0A4S4NN35)
  N-acetyl-L-glutamate 5-semialdehyde + phosphate + NADP(+) = N-acetyl-L-glutamyl 5-phosphate + NADPH + H(+) [RHEA:21588]

Sub-pathway: carbamoyl phosphate from bicarbonate
Step 1 of 1: carbamoyl-phosphate synthase (glutamine-hydrolyzing) (EC 6.3.5.5). Genes: carA (E4021_10945, A0A4S4NHT0)
  hydrogencarbonate + L-glutamine + 2 ATP + H2O = carbamoyl phosphate + L-glutamate + 2 ADP + phosphate + 2 H(+) [RHEA:18633]
  L-glutamine + H2O = L-glutamate + NH4(+) [RHEA:15889]

Sub-pathway: L-arginine from L-ornithine and carbamoyl phosphate
Step 3 of 3: argininosuccinate lyase (EC 4.3.2.1). Genes: argH (E4021_09910, A0A4S4NLS6)
  2-(N(omega)-L-arginino)succinate = fumarate + L-arginine [RHEA:24020]

Not placed at a step:
Member: N-succinylornithine carbamoyltransferase (EC 2.1.3.11). Genes: argF' (E4021_13230, A0A4S4NDR2)
  N(2)-succinyl-L-ornithine + carbamoyl phosphate = N(2)-succinyl-L-citrulline + phosphate + H(+) [RHEA:25884]
Other members. Genes: E4021_13215 (A0A4S4NDU6)
